EMBL GEMs Curvibacter lanceolatus ATCC 14669: Glycolysis
Organism: Curvibacter lanceolatus ATCC 14669
3 reactions and 2 genes.
The model file names no subsystems; reactions are grouped by the subsystem or pathway that their identifiers have in BiGG, VMH, KEGG or MetaCyc, so a group may be only a fragment of its pathway.

1. Dehydrogluconokinase, EC 2.7.1.13
   ATP + 2 H+ + 2-Dehydro-D-gluconate => ADP + 6-Phospho-2-dehydro-D-gluconate  (cytosol)
   Genes: WP_019574404.1

2. Phosphogluconate 2 dehydrogenase, EC 1.1.1.43
   NADPH + 6-Phospho-2-dehydro-D-gluconate <=> 6-Phospho-D-gluconate + 2 H+ + NADP+  (cytosol)
   Genes: WP_019574405.1

3. GADktpp, EC 1.1.99.3
   FAD [cytosol] + D-Gluconate [periplasm] <=> FADH2 [cytosol] + 2-Dehydro-D-gluconate [periplasm]